A KEGG organism pathway
Organism: Polaribacter huanghezhanensis (Prokaryotes > Bacteria > Bacteroidota > Polaribacter)
Projected from a reference pathway through KEGG orthologs, so not all of it need apply to this organism.

Reaction sequence 1
Step 1: L-Glutamate => L-Glutamyl-tRNA(Glu). tRNA(Glu) + L-Glutamate + ATP <=> L-Glutamyl-tRNA(Glu) + Diphosphate + AMP (R05578, EC 6.1.1.17). Catalysed by glutamyl-tRNA synthetase: gltX (KCTC32516_00849).
Step 2: L-Glutamyl-tRNA(Glu) => (S)-4-Amino-5-oxopentanoate. L-Glutamyl-tRNA(Glu) + NADPH + H+ <=> (S)-4-Amino-5-oxopentanoate + tRNA(Glu) + NADP+ (R04109, EC 1.2.1.70). Catalysed by glutamyl-tRNA reductase: hemA (KCTC32516_01500).
Step 3: (S)-4-Amino-5-oxopentanoate => 5-Aminolevulinate. 5-Aminolevulinate <=> (S)-4-Amino-5-oxopentanoate (R02272, EC 5.4.3.8). Catalysed by glutamate-1-semialdehyde 2,1-aminomutase: hemL1 (KCTC32516_01503).
Step 4: 5-Aminolevulinate => Porphobilinogen. 2 5-Aminolevulinate <=> Porphobilinogen + 2 H2O (R00036, EC 4.2.1.24). Catalysed by porphobilinogen synthase: hemB (KCTC32516_01502).
Step 5: Porphobilinogen => Hydroxymethylbilane. 4 Porphobilinogen + H2O <=> Hydroxymethylbilane + 4 Ammonia (R00084, EC 2.5.1.61). Catalysed by hydroxymethylbilane synthase: hemC (KCTC32516_01501).
Step 6: Hydroxymethylbilane => Uroporphyrinogen III. Hydroxymethylbilane <=> Uroporphyrinogen III + H2O (R03165, EC 4.2.1.75). Catalysed by uroporphyrinogen-III synthase: KCTC32516_00751.
Step 7: Uroporphyrinogen III => Coproporphyrinogen III. Uroporphyrinogen III <=> Coproporphyrinogen III + 4 CO2 (R03197, EC 4.1.1.37). Catalysed by uroporphyrinogen decarboxylase: hemE (KCTC32516_01504).
Step 8: Coproporphyrinogen III => Protoporphyrinogen IX. Coproporphyrinogen III + Oxygen <=> Protoporphyrinogen IX + 2 CO2 + 2 H2O (R03220, EC 1.3.3.3). Catalysed by coproporphyrinogen III oxidase: hemF (KCTC32516_01505). Alternatively: Coproporphyrinogen III + 2 S-Adenosyl-L-methionine <=> Protoporphyrinogen IX + 2 CO2 + 2 L-Methionine + 2 5'-Deoxyadenosine (R06895, EC 1.3.98.3). Catalysed by oxygen-independent coproporphyrinogen III oxidase: hemN_2 (KCTC32516_01566).
Step 9: Protoporphyrinogen IX => Protoporphyrin. Protoporphyrinogen IX + 3 Acceptor <=> Protoporphyrin + 3 Reduced acceptor (R12605, EC 1.3.99.-). Catalysed by protoporphyrinogen IX oxidase: KCTC32516_01496.
Step 10: Protoporphyrin => Heme. Protoporphyrin + Fe2+ <=> Heme + 2 H+ (R00310, EC 4.98.1.1). Catalysed by protoporphyrin/coproporphyrin ferrochelatase: hemH (KCTC32516_01497).

Further reactions
* Cob(II)yrinate a,c diamide => Adenosyl cobyrinate a,c diamide. 2 ATP + 2 Cob(II)yrinate a,c diamide + [Reduced NADPH---hemoprotein reductase] <=> 2 Triphosphate + 2 Adenosyl cobyrinate a,c diamide + [Oxidized NADPH---hemoprotein reductase] (R12184, EC 2.5.1.17). Catalysed by cob(I)alamin adenosyltransferase: yvqK (KCTC32516_02220).
* Coproporphyrin III => Fe-coproporphyrin III. Fe-coproporphyrin III + 2 H+ <=> Coproporphyrin III + Fe2+ (R11329, EC 4.99.1.9). Catalysed by protoporphyrin/coproporphyrin ferrochelatase: hemH.
* Cob(I)yrinate a,c diamide => Adenosyl cobyrinate a,c diamide. Cob(I)yrinate a,c diamide + ATP <=> Adenosyl cobyrinate a,c diamide + Triphosphate (R05220, EC 2.5.1.17). Catalysed by cob(I)alamin adenosyltransferase: yvqK.
* Uroporphyrinogen I => Coproporphyrinogen I. Uroporphyrinogen I <=> Coproporphyrinogen I + 4 CO2 (R04972, EC 4.1.1.37). Catalysed by uroporphyrinogen decarboxylase: hemE.
* Heme => Heme O. Heme + H2O + trans,trans-Farnesyl diphosphate <=> Heme O + Diphosphate (R07411, EC 2.5.1.141). Catalysed by heme o synthase: ctaB1 (KCTC32516_00996).
* Heme O => Heme A. Heme O + H2O + 2 Acceptor <=> Heme A + 2 Reduced acceptor (R07412, EC 1.17.99.9). Catalysed by heme a synthase: ctaA (KCTC32516_02111).
* Cob(I)alamin => Cobamide coenzyme. ATP + Cob(I)alamin <=> Triphosphate + Cobamide coenzyme (R01492, EC 2.5.1.17). Catalysed by cob(I)alamin adenosyltransferase: yvqK.
* Cobinamide => Adenosyl cobinamide. ATP + Cobinamide <=> Triphosphate + Adenosyl cobinamide (R07268, EC 2.5.1.17). Catalysed by cob(I)alamin adenosyltransferase: yvqK.

Name of this pathway: Porphyrin metabolism - Polaribacter huanghezhanensis
KEGG pathway phg00860
Class: Metabolism > Metabolism of cofactors and vitamins

Porphyrins are a group of chemical compounds with the backbone ring structure consisting of four linked pyrrole units. Metal complexes of porphyrins, as well as those of corrinoids with the one-carbon shorter ring structure, play important biological roles. They include iron-containing heme, magnesium-containing chlorophyll, nickel-containing coenzyme F430 and cobalt-containing cobamide (such as vitamin B12 coenzyme) as shown in this map.

Modules complete in this genome
* Heme biosynthesis, plants and bacteria, glutamate => heme (M00121)
